Glycogen biosynthesis in Streptomyces roseus

Class: Glycan biosynthesis. Proteins placed by automatic annotation (unreviewed entries).

Member: maltokinase (EC 2.7.1.175). Genes: ACS04_01980 (A0A0J7AQD1)
  D-maltose + ATP = alpha-maltose 1-phosphate + ADP + H(+) [RHEA:31915]
Other members. Genes: glgB (ACS04_01975, A0A0J6XTT3)
